Organism: Pseudogymnoascus destructans 20631-21. Proteins placed by automatic annotation (unreviewed entries).

Member: glycogen(starch) synthase (EC 2.4.1.11). Genes: GMDG_01057 (L8FNP7)
  [(1->4)-alpha-D-glucosyl](n) + UDP-alpha-D-glucose = [(1->4)-alpha-D-glucosyl](n+1) + UDP + H(+) [RHEA:18549]
Other members. Genes: GMDG_03485 (L8G7G0)

Pathway: glycogen biosynthesis (glycan biosynthesis) in Pseudogymnoascus destructans 20631-21.
